Organism: Legionella santicrucis. Proteins placed by automatic annotation (unreviewed entries).

Sub-pathway: L-glutamate and succinate from L-arginine
Step 2 of 5: N-succinylarginine dihydrolase (EC 3.5.3.23). Genes: astB (Lsan_2191, A0A0W0YRX6)
  N(2)-succinyl-L-arginine + 2 H2O + 2 H(+) = N(2)-succinyl-L-ornithine + 2 NH4(+) + CO2 [RHEA:19533]
Step 4 of 5: succinylglutamate-semialdehyde dehydrogenase (EC 1.2.1.71). Genes: astD (Lsan_2192, A0A0W0YRU1)
  N-succinyl-L-glutamate 5-semialdehyde + NAD(+) + H2O = N-succinyl-L-glutamate + NADH + 2 H(+) [RHEA:10812]

Pathway: L-arginine degradation via AST pathway (amino-acid degradation) in Legionella santicrucis.
